MapMan bin: Phytohormone action > strigolactone > biosynthesis > oxidoreductase (LBO)
Species: Panicum hallii
Database: MapMan bin assignment (PLAZA 5.0)
Identifier: 11.9.1.5
Parent bin: Phytohormone action > strigolactone > biosynthesis

Genes assigned to this bin (1):
- Pahal.5G027600
